A KEGG organism pathway
Organism: Bartonella elizabethae (Prokaryotes > Bacteria > Alphaproteobacteria > Bartonella)
The steps and any description are KEGG's general ones. This genome's genes are matched to them by orthology.

Reactions:
Hydrogenobyrinate a,c diamide => Cob(II)yrinate a,c diamide. Hydrogenobyrinate a,c diamide + Cobalt ion + ATP + H2O <=> Cob(II)yrinate a,c diamide + Orthophosphate + ADP + H+ (R05227, EC 6.6.1.2). Catalysed by cobaltochelatase CobS: cobS (NCTC12898_01539); cobaltochelatase CobT: cobT (NCTC12898_01540).
L-Glutamate => L-Glutamyl-tRNA(Glu). tRNA(Glu) + L-Glutamate + ATP <=> L-Glutamyl-tRNA(Glu) + Diphosphate + AMP (R05578, EC 6.1.1.17). Catalysed by glutamyl-tRNA synthetase: gltX1 (NCTC12898_00785), gltX (NCTC12898_00792).
Dimethylbenzimidazole => N1-(5-Phospho-alpha-D-ribosyl)-5,6-dimethylbenzimidazole. Nicotinate D-ribonucleotide + Dimethylbenzimidazole <=> Nicotinate + N1-(5-Phospho-alpha-D-ribosyl)-5,6-dimethylbenzimidazole + H+ (R04148, EC 2.4.2.21). Catalysed by nicotinate-nucleotide--dimethylbenzimidazole phosphoribosyltransferase: cobU (NCTC12898_00678).
Cob(II)yrinate a,c diamide => Cob(I)yrinate a,c diamide. 2 Cob(II)yrinate a,c diamide + Reduced FMN <=> 2 Cob(I)yrinate a,c diamide + FMN + 2 H+ (R05218, EC 1.16.8.-). Catalysed by cob(II)yrinic acid a,c-diamide reductase: rutF (NCTC12898_00614).
Heme => Heme O. Heme + H2O + trans,trans-Farnesyl diphosphate <=> Heme O + Diphosphate (R07411, EC 2.5.1.141). Catalysed by heme o synthase: ctaB (NCTC12898_00292).
Heme O => Heme A. Heme O + H2O + 2 Acceptor <=> Heme A + 2 Reduced acceptor (R07412, EC 1.17.99.9). Catalysed by heme a synthase: ctaA (NCTC12898_00644).

The pathway described above: Porphyrin metabolism - Bartonella elizabethae
KEGG pathway bez00860
Class: Metabolism > Metabolism of cofactors and vitamins
